Type IVB secretion/DNA transfer system in Magnetospirillum magneticum AMB-1

Genome GCF_000009985.1 (Alphaproteobacteria); 1 of 7 orthologous groups present.

- DotG, Type IVB secretion/DNA transfer system protein DotG/IcmE, contains pentapeptide repeats (COG1357): AMB_RS03885 (WP_011383201.1, 164 aa), AMB_RS05120 (WP_011383424.1, 542 aa), AMB_RS12905 (WP_011384945.1, 170 aa), AMB_RS17115 (WP_011385744.1, 511 aa)
Not found in this genome: DotC (COG6034), DotD (COG6035), DotE (COG6036), DotF (COG6037), DotH (COG6038), DotN (COG6039)
